Other glycan degradation - Candidatus Nitrosymbiomonas proteolyticus
KEGG pathway npy00511
Organism: Candidatus Nitrosymbiomonas proteolyticus (Prokaryotes > Bacteria > Armatimonadota > Nitrosymbiomonas)
Genes are placed on KEGG's reference pathway by orthology. The organism may not use every step.
Class: Metabolism > Glycan biosynthesis and metabolism

Genes:
- NPRO_05250: beta-N-acetylhexosaminidase [K12373; EC 3.2.1.52]
- NPRO_04930: alpha-mannosidase [K01191; EC 3.2.1.24]
- NPRO_10470: conserved hypothetical protein [K01191; EC 3.2.1.24]
- NPRO_10040: beta-mannosidase [K01192; EC 3.2.1.25]
- NPRO_13380: alpha-L-fucosidase [K01206; EC 3.2.1.51]
- NPRO_23140: alpha-L-fucosidase [K01206; EC 3.2.1.51]
- NPRO_04010: conserved hypothetical protein [K15923; EC 3.2.1.51]
- NPRO_04320: asparaginase [K01444; EC 3.5.1.26]
- NPRO_06880: asparaginase [K01444; EC 3.5.1.26]
